Organism: Rattus norvegicus (translated from human by orthology)
Evidence: text mining, prediction, high-throughput screens or automatic expansion of pathway diagrams; not curated as such by hand

Text-mined or predicted regulation:
Transcription factors without a cited paper, each regulates transcription of [this gene product]: A0A8I5ZMQ8, Egr1, Fos, Foxa1, Hnf4a [PAZAR, DoRothEA confidence D]; Gata2 [HOCOMOCO, PAZAR, DoRothEA confidence C]

Target: Slc9c2
Identifier: A0A8I6G3U6